Organism: Botrytis elliptica. Proteins placed by automatic annotation (unreviewed entries).

Other members. Genes: BELL_0536g00070 (A0A4Z1JKF9)

Pathway: N-glycan degradation (glycan metabolism) in Botrytis elliptica.
